Organism: Physcomitrium patens
Source: MapMan bin assignment (PLAZA 5.0)

Component RPT1 (2):
- LOC112273695 (26S proteasome regulatory subunit 7A)
- LOC112276174 (26S proteasome regulatory subunit 7 homolog A)

Component RPT2 (3):
- LOC112293879 (26S proteasome regulatory subunit 4 homolog B)
- LOC112272694 (26S proteasome regulatory subunit 4 homolog B)
- LOC112275332 (26S proteasome regulatory subunit 4 homolog B)

Component RPT3 (4):
LOC112275221 LOC112291029 LOC112291708 LOC112291817

Component RPT4 (3):
- LOC112279957 (26S proteasome regulatory subunit S10B homolog B)
- LOC112289265 (26S proteasome regulatory subunit S10B homolog B)
- LOC112280827 (26S proteasome regulatory subunit S10B homolog B)

Component RPT5 (2):
- LOC112277113 (26S proteasome regulatory subunit 6A homolog)
- LOC112282892 (26S proteasome regulatory subunit 6A homolog)

Component RPT6 (2):
- LOC112290099 (26S proteasome regulatory subunit 8 homolog A)
- LOC112287772 (26S proteasome regulatory subunit 8 homolog A)

MapMan bin: Protein homeostasis > ubiquitin-proteasome system > 26S proteasome > 19S regulatory particle > ATPase components
Identifier: 19.2.5.2.1
Parent bin: Protein homeostasis > ubiquitin-proteasome system > 26S proteasome > 19S regulatory particle
Child terms with annotated genes: Protein homeostasis > ubiquitin-proteasome system > 26S proteasome > 19S regulatory particle > ATPase components > regulatory component RPT1 (2); Protein homeostasis > ubiquitin-proteasome system > 26S proteasome > 19S regulatory particle > ATPase components > regulatory component RPT2 (3); Protein homeostasis > ubiquitin-proteasome system > 26S proteasome > 19S regulatory particle > ATPase components > regulatory component RPT3 (4); Protein homeostasis > ubiquitin-proteasome system > 26S proteasome > 19S regulatory particle > ATPase components > regulatory component RPT4 (3); Protein homeostasis > ubiquitin-proteasome system > 26S proteasome > 19S regulatory particle > ATPase components > regulatory component RPT5 (2); Protein homeostasis > ubiquitin-proteasome system > 26S proteasome > 19S regulatory particle > ATPase components > regulatory component RPT6 (2)
